Pathway: Ubiquitin mediated proteolysis - Anopheles funestus (African malaria mosquito)
KEGG pathway afun04120
Organism: Anopheles funestus (African malaria mosquito) (Eukaryotes > Animals > Insects > Diptera)
Genes are placed on KEGG's reference pathway by orthology. The organism may not use every step.
Class: Genetic Information Processing > Folding, sorting and degradation

[Genes]
  125761906: polyubiquitin-C isoform X1 [K08770]
  125763774: polyubiquitin-C isoform X1 [K08770]
  125763775: polyubiquitin-C-like [K08770]
  RpL40 (125762839): ubiquitin-60S ribosomal protein L40 isoform X1 [K02927]
  RpS27A (125766280): ubiquitin-40S ribosomal protein S27a [K02977]
  Uba1 (125770141): ubiquitin-like modifier-activating enzyme 1 [K03178; EC 6.2.1.45]
  Aos1 (125763210): SUMO-activating enzyme subunit 1 [K10684; EC 6.2.1.45]
  Uba2 (125762297): SUMO-activating enzyme subunit 2 [K10685; EC 6.2.1.45]
  Uba3 (125768870): nedd8-activating enzyme E1 catalytic subunit [K10686; EC 6.2.1.64]
  Ubc6 (125765876): ubiquitin-conjugating enzyme E2-17 kDa [K10573; EC 2.3.2.23]
  vih (125767924): ubiquitin-conjugating enzyme E2 C [K06688; EC 2.3.2.23]
  125761775: ubiquitin-conjugating enzyme E2 2-like [K06689; EC 2.3.2.23]
  eff (125763467): ubiquitin-conjugating enzyme E2-17 kDa [K06689; EC 2.3.2.23]
  Ubc2 (125762802): ubiquitin-conjugating enzyme E2-24 kDa [K20217; EC 2.3.2.23]
  125768663: NEDD8-conjugating enzyme UBE2F-like [K10687; EC 2.3.2.34]
  Ube2g1 (125765835): ubiquitin-conjugating enzyme E2 G1 [K10575; EC 2.3.2.23]
  Ubc7 (125765991): ubiquitin-conjugating enzyme E2 G2 [K04555; EC 2.3.2.23]
  UbcE2H (125766722): ubiquitin-conjugating enzyme E2 H [K10576; EC 2.3.2.23]
  125767366: SUMO-conjugating enzyme UBC9-B [K10577]
  125767367: SUMO-conjugating enzyme UBC9-B [K10577]
  125767368: SUMO-conjugating enzyme UBC9-B-like [K10577]
  125769309: ubiquitin-conjugating enzyme E2 J2 [K04554; EC 2.3.2.23]
  Ubc4 (125770510): ubiquitin-conjugating enzyme E2-22 kDa isoform X1 [K04649; EC 2.3.2.23]
  Ubc10 (125767782): ubiquitin-conjugating enzyme E2-18 kDa isoform X1 [K04552; EC 2.3.2.23]
  UbcE2M (125770725): NEDD8-conjugating enzyme Ubc12 [K10579; EC 2.3.2.34]
  125771912: ubiquitin-conjugating enzyme E2 N [K10580; EC 2.3.2.23]
  125764855: (E3-independent) E2 ubiquitin-conjugating enzyme UBE2O [K10581; EC 2.3.2.24]
  125761231: ubiquitin-conjugating enzyme E2 Q2 isoform X1 [K10582; EC 2.3.2.23]
  125765596: ubiquitin-conjugating enzyme E2Q-like protein 1 [K10582; EC 2.3.2.23]
  125764880: ubiquitin-conjugating enzyme E2 R2 [K02207; EC 2.3.2.23]
  125768925: ubiquitin-conjugating enzyme E2 W isoform X1 [K10688; EC 2.3.2.23, 2.3.2.25]
  Bruce (125763278): baculoviral IAP repeat-containing protein 6 isoform X1 [K10586; EC 2.3.2.23]
  Ube3a (125772312): ubiquitin-protein ligase E3A isoform X1 [K10587; EC 2.3.2.26]
  125768528: ubiquitin-protein ligase E3B [K10588; EC 2.3.2.26]
  125767471: ubiquitin-protein ligase E3C [K10589; EC 2.3.2.26]
  Smurf (125769769): E3 ubiquitin-protein ligase SMURF2 [K04678; EC 2.3.2.26]
  125762659: E3 ubiquitin-protein ligase Su(dx)-like isoform X1 [K05633; EC 2.3.2.26]
  ctrip (125763745): E3 ubiquitin-protein ligase TRIP12 [K10590; EC 2.3.2.26]
  125762524: E3 ubiquitin-protein ligase Nedd-4-like isoform X1 [K10591; EC 2.3.2.26]
  Nedd4 (125763287): E3 ubiquitin-protein ligase Nedd-4 isoform X1 [K10591; EC 2.3.2.26]
  hyd (125764388): E3 ubiquitin-protein ligase hyd isoform X1 [K10593; EC 2.3.2.26]
  HERC2 (125770126): probable E3 ubiquitin-protein ligase HERC2 [K10595; EC 2.3.2.26]
  Herc4 (125770335): probable E3 ubiquitin-protein ligase HERC4 isoform X1 [K10615; EC 2.3.2.26]
  Ube4A (125760995): ubiquitin conjugation factor E4 A [K10596; EC 2.3.2.27]
  Ube4B (125763368): ubiquitin conjugation factor E4 B [K10597; EC 2.3.2.27]
  STUB1 (125764534): E3 ubiquitin-protein ligase CHIP [K09561; EC 2.3.2.27]
  125768653: RING-type E3 ubiquitin-protein ligase PPIL2 [K10598; EC 5.2.1.8]
  Prp19 (125771857): pre-mRNA-processing factor 19 [K10599; EC 2.3.2.27]
  Cbl (125769736): E3 ubiquitin-protein ligase CBL-B isoform X1 [K04707; EC 2.3.2.27]
  park (125769385): E3 ubiquitin-protein ligase parkin [K04556; EC 2.3.2.31]
  sina (125770700): E3 ubiquitin-protein ligase sina [K04506; EC 2.3.2.27]
  Traf6 (125765449): TNF receptor-associated factor 6 [K03175; EC 2.3.2.27]
  125761475: E3 ubiquitin-protein ligase COP1-like [K10143; EC 2.3.2.27]
  Rchy1 (125764590): RING finger and CHY zinc finger domain-containing protein 1 [K10144; EC 2.3.2.27]
  125770856: LOW QUALITY PROTEIN: death-associated inhibitor of apoptosis 2-like [K16061]
  Diap1 (125771305): death-associated inhibitor of apoptosis 1 [K16061]
  125771323: death-associated inhibitor of apoptosis 1-like [K16061]
  Su(var)2-10 (125767844): E3 SUMO-protein ligase PIAS2 isoform X1 [K04706; EC 2.3.2.-]
  125764074: E3 ubiquitin-protein ligase HRD1-like [K10601; EC 2.3.2.27]
  Fancl (125772223): E3 ubiquitin-protein ligase FANCL [K10606; EC 2.3.2.27]
  125771914: RING-box protein 1A [K03868; EC 2.3.2.32]
  Cul1 (125766201): cullin-1 [K03347]
  SkpA (125766371): S-phase kinase-associated protein 1 [K03094]
  125774732: uncharacterized protein LOC125774732 [K03094]
  slmb (125764209): beta-TrCP [K03362]
  Skp2 (125769882): S-phase kinase-associated protein 2 [K03875]
  Cul2 (125763248): cullin-2 [K03870]
  125763740: elongin-C [K03872]
  125767107: elongin-C [K03872]
  EloB (125762094): elongin-B [K03873]
  Vhl (125765176): protein Vhl [K03871]
  Cul3 (125764093): cullin-3 isoform X1 [K03869]
  125764940: kelch-like ECH-associated protein 1B isoform X1 [K10456]
  RhoBTB (125771682): rho-related BTB domain-containing protein 1 isoform X1 [K07868]
  Cul4 (125768203): cullin-4B [K10609]
  pic (125766055): DNA damage-binding protein 1 [K10610]
  abo (125760901): DET1 homolog [K10571]
  Roc2 (125769172): RING-box protein 2 [K10611]
  Cul5 (125764959): cullin-5 [K10612]
  lmgA (125762205): anaphase-promoting complex subunit 11 [K03358]
  morula (125770564): anaphase-promoting complex subunit 2 [K03349]
  fzy (125763450): cell division cycle protein 20 homolog [K03363]
  fzr (125761341): fizzy-related protein homolog [K03364]
  shtd (125761493): anaphase-promoting complex subunit 1 [K03348]
  Cdc27 (125767267): cell division cycle protein 27 homolog [K03350]
  APC4 (125765299): anaphase-promoting complex subunit 4 [K03351]
  ida (125771523): anaphase-promoting complex subunit 5 [K03352]
  Cdc16 (125774623): cell division cycle protein 16 homolog [K03353]
  125766197: cell division cycle protein 23 homolog [K03355]
  APC10 (125767993): anaphase-promoting complex subunit 10 isoform X1 [K03357]
  125770748: anaphase-promoting complex subunit 13 [K12456]
  125771375: anaphase-promoting complex subunit 15 [K25228]
